Pyrimidine salvage in Zobellella denitrificans F13-1

Genome GCF_002407485.1 (Gammaproteobacteria); 9 of 11 orthologous groups present.

- Cdd, Cytidine deaminase (COG0295; EC 3.5.4.5): AN401_RS08260 (WP_096779056.1, 278 aa)
  (1) cytidine + H2O + H(+) = uridine + NH4(+). (2) 2'-deoxycytidine + H2O + H(+) = 2'-deoxyuridine + NH4(+)
- SsnA, Cytosine deaminase (COG0402; EC 3.5.4.1): AN401_RS01775 (WP_094039622.1, 435 aa), AN401_RS10910 (WP_096779363.1, 413 aa), AN401_RS15465 (WP_096779849.1, 396 aa), AN401_RS15470 (WP_096779850.1, 489 aa), AN401_RS16865 (WP_096779978.1, 447 aa), AN401_RS18895 (WP_096780191.1, 472 aa)
  cytosine + H2O + H(+) = uracil + NH4(+)
- Upp, Uracil phosphoribosyltransferase (COG0035; EC 2.4.2.9): AN401_RS13560 (WP_094039246.1, 208 aa)
  UMP + diphosphate = 5-phospho-alpha-D-ribose 1-diphosphate + uracil
- Udk, Uridine kinase (COG0572; EC 2.7.1.48): AN401_RS09000 (WP_094039754.1, 213 aa)
  (1) uridine + ATP = UMP + ADP + H(+). (2) cytidine + ATP = CMP + ADP + H(+)
- DeoA, Thymidine phosphorylase (COG0213; EC 2.4.2.4): AN401_RS03275 (WP_232513374.1, 443 aa), AN401_RS18345 (WP_096780132.1, 502 aa)
  thymidine + phosphate = 2-deoxy-alpha-D-ribose 1-phosphate + thymine
- NrdB, Ribonucleotide reductase beta subunit (COG0208; EC 1.17.4.1): AN401_RS12135 (WP_094038674.1, 377 aa)
  a 2'-deoxyribonucleoside 5'-diphosphate + [thioredoxin]-disulfide + H2O = a ribonucleoside 5'-diphosphate + [thioredoxin]-dithiol
- NrdA, Ribonucleotide reductase alpha subunit (COG0209; EC 1.17.4.1): AN401_RS00420 (WP_232513359.1, 710 aa), AN401_RS12130 (WP_094038673.1, 758 aa)
  a 2'-deoxyribonucleoside 5'-diphosphate + [thioredoxin]-disulfide + H2O = a ribonucleoside 5'-diphosphate + [thioredoxin]-dithiol
- Tdk, Thymidine kinase (COG1435; EC 2.7.1.21): AN401_RS10110 (WP_096779259.1, 193 aa)
  thymidine + ATP = dTMP + ADP + H(+)
- Udp, Uridine phosphorylase (COG2820; EC 2.4.2.3): AN401_RS04985 (WP_094037989.1, 252 aa)
  uridine + phosphate = alpha-D-ribose 1-phosphate + uracil
Not found in this genome: PyrR (COG2065), URH1 (COG1957)
